EMBL GEMs Gordonia sihwensis NBRC 108236: Lipids
Organism: Gordonia sihwensis NBRC 108236
5 reactions and 5 genes.
The model file names no subsystems; reactions are grouped by the subsystem or pathway that their identifiers have in BiGG, VMH, KEGG or MetaCyc, so a group may be only a fragment of its pathway.

- Acetyl-CoA + Decanoyl CoA <-> 3-Oxododecanoyl-CoA + CoA in the cytosol. Acetyl CoA C acyltransferase  decanoyl CoA (EC 2.3.1.16), encoded by WP_006898059.1.
- Acetyl-CoA + Dodecanoyl CoA n C120CoA <-> 3-Oxotetradecanoyl-CoA + CoA in the cytosol. Acetyl CoA C acyltransferase  dodecanoyl CoA, encoded by WP_006898059.1.
- O2 + 2 2-Methylbutanoyl-CoA -> 2 H2O + 2 Trans-2-Methylbut-2-enoyl-CoA in the cytosol. Acyl CoA dehydrogenase  2 methylbutnoyl CoA (EC 1.3.99.2), encoded by WP_006894662.1 or WP_006894981.1 or WP_006897546.1.
- NAD+ + Decanoyl CoA <-> Trans-Dec-2-enoyl-CoA + H+ + NADH in the cytosol. Acyl CoA dehydrogenase  decanoyl CoA (EC 1.1.1, 1.3.99.3), encoded by WP_006896460.1.
- NAD+ + Dodecanoyl CoA n C120CoA <-> H+ + NADH + Trans Dodec 2 enoyl CoA in the cytosol. Acyl CoA dehydrogenase  dodecanoyl CoA, encoded by WP_006896460.1.

Genes: WP_006898059.1, WP_006894662.1, WP_006894981.1, WP_006897546.1, WP_006896460.1